Non-homologous end-joining - Burkholderia orbicola
KEGG pathway bcm03450
Organism: Burkholderia orbicola (Prokaryotes > Bacteria > Betaproteobacteria > Burkholderia)
The steps and any description are KEGG's general ones. This genome's genes are matched to them by orthology.
Class: Genetic Information Processing > Replication and repair

Genes:
* Bcenmc03_6072: Ku protein [K10979]
* Bcenmc03_6073: DNA ligase
